Organism: Piedraia hortae CBS 480.64. Proteins placed by automatic annotation (unreviewed entries).

Sub-pathway: D-glucuronate from myo-inositol
Step 1 of 1: inositol oxygenase (EC 1.13.99.1). Genes: K470DRAFT_268860 (A0A6A7C5K0)
  myo-inositol + O2 = D-glucuronate + H2O + H(+) [RHEA:23696]

Pathway: myo-inositol degradation into D-glucuronate (polyol metabolism) in Piedraia hortae CBS 480.64.
